Organism: Zoysia japonica ssp. nagirizaki
Source: MapMan bin assignment (PLAZA 5.0)

Genes assigned to this bin (2):
- Zjn_sc00002.1.g14150.1.sm.mkhc
- Zjn_sc00020.1.g06480.1.sm.mkhc

MapMan bin: Protein homeostasis > ubiquitin-proteasome system > membrane-associated protein degradation > CDC48-NPL4-UFD1 chaperone complex > platform ATPase component CDC48
Identifier: 19.2.4.1.1
Parent bin: Protein homeostasis > ubiquitin-proteasome system > membrane-associated protein degradation > CDC48-NPL4-UFD1 chaperone complex
